Medtr7g080460 targets (part 7 of 7)
Medicago truncatula, PlantRegMap

Method: promoter scan with the factor's binding motif, no further support

Genes with the motif in their promoter, continued:
Medtr8g466760, Medtr8g466800, Medtr8g467140, Medtr8g467170, Medtr8g467340, Medtr8g467380, Medtr8g467450, Medtr8g467780, Medtr8g467800, Medtr8g468060, Medtr8g468130, Medtr8g468190, Medtr8g468220, Medtr8g468240, Medtr8g468330, Medtr8g468340, Medtr8g468430, Medtr8g468450, Medtr8g468530, Medtr8g468760, Medtr8g468810, Medtr8g468940, Medtr8g468960, Medtr8g469020, Medtr8g469050,
Medtr8g469120, Medtr8g469150, Medtr8g469230, Medtr8g469310, Medtr8g469360, Medtr8g469430, Medtr8g469460, Medtr8g469610, Medtr8g469690, Medtr8g469710, Medtr8g469730, Medtr8g469870, Medtr8g469970, Medtr8g470000, Medtr8g470010, Medtr8g470050, Medtr8g470100, Medtr8g470550, Medtr8g470560, Medtr8g470840, Medtr8g470950, Medtr8g470970, Medtr8g471060, Medtr8g479260, Medtr8g479350,
Medtr8g479430, Medtr8g494210
